Organism: Homo sapiens
Modification: phosphorylation
Evidence: text mining, prediction, high-throughput screens or automatic expansion of pathway diagrams; not curated as such by hand; the effect may be indirect

Proteins and sites reported downstream:
- STAT3: Tyr705 [REACH; PMID 32766155]

Upstream protein: FZD2
Protein name: Frizzled-2